A KEGG organism pathway
Organism: Penicillium digitatum (Eukaryotes > Fungi > Ascomycetes > Eurotiomycetes)
Genes are placed on KEGG's reference pathway by orthology. The organism may not use every step.

Genes
- PDIP_52180: Protein transport protein Sec61 alpha subunit, putative [K10956]
- PDIP_20290: Translocon protein Sec61beta, putative [K09481]
- PDIP_09410: Protein translocation complex subunit Sss1, putative [K07342]
- PDIP_29690: ATPase GET3 [K01551; EC 7.3.2.7, 7.3.-.-]
- PDIP_07340: Peroxin 24 [K28906]
- PDIP_82540: Peroxin 23 [K28907]
- PDIP_46260: hypothetical protein [K28992]
- PDIP_51350: Protein yop1 [K17279]
- PDIP_34540: Peroxin 16 [K13335]
- PDIP_51330: Peroxin 3 [K13336]
- PDIP_74640: Peroxin 19 [K13337]
- PDIP_03870: Peroxin-5 [K13342]
- PDIP_31730: Peroxin 7 [K13341]
- PDIP_26190: hypothetical protein [K28910]
- PDIP_28820: Peroxisomal membrane anchor protein (Pex14), putative [K13343]
- PDIP_03960: Peroxin 13 [K13344]
- PDIP_84980: Peroxin 8 [K28901]
- PDIP_73250: Peroxisome biosynthesis protein (Peroxin-2), putative [K06664; EC 2.3.2.27, 2.3.2.36]
- PDIP_82430: Peroxin 10 [K13346; EC 2.3.2.27]
- PDIP_37900: Peroxin 12 [K13345]
- PDIP_10330: Peroxin 4 [K10689; EC 2.3.2.23]
- PDIP_64550: Peroxin-1 [K13338; EC 3.6.4.-]
- PDIP_06770: Peroxisomal biogenesis factor 6 [K13339; EC 3.6.4.-]
- PDIP_79360: Mitochondrial membrane fission protein (Fis1), putative [K17969]
- PDIP_58770: WD repeat-containing protein [K17970]
- PDIP_42060: Dynamin-like GTPase Dnm1, putative [K17065; EC 3.6.5.5]
- PDIP_81960: Transmembrane GTPase Fzo1, putative [K06030; EC 3.6.5.-]
- PDIP_25440: Mitochondrial distribution and morphology protein 34 [K17775]
- PDIP_24640: AMP-binding enzyme, putative [K01897; EC 6.2.1.3]
- PDIP_64750: Fatty acid activator Faa4, putative [K01897; EC 6.2.1.3]
- PDIP_47340: Fatty-acyl coenzyme [K00232; EC 1.3.3.6]
- PDIP_15090: Peroxisomal multifunctional beta-oxidation protein (MFP), putative [K14729; EC 4.2.1.-, 1.1.1.-]
- PDIP_10850: Peroxisomal 3-ketoacyl-coA thiolase (Kat1), putative [K07513; EC 2.3.1.16]
- PDIP_26950: hypothetical protein [K07513; EC 2.3.1.16]
- PDIP_33280: hypothetical protein [K07513; EC 2.3.1.16]
- PDIP_82640: 3-ketoacyl-CoA thiolase (POT1), putative [K07513; EC 2.3.1.16]
- PDIP_05940: Catalase [K03781; EC 1.11.1.6]
- PDIP_15410: Spore-specific catalase CatA [K03781; EC 1.11.1.6]
- PDIP_63740: Catalase [K03781; EC 1.11.1.6]
- PDIP_67580: Catalase [K03781; EC 1.11.1.6]
- PDIP_17470: Peroxisomal D3,D2-enoyl-CoA isomerase [K13239; EC 5.3.3.8]
- PDIP_52890: Oxidoreductase, short-chain dehydrogenase/reductase family [K13237; EC 1.3.1.124]
- PDIP_27300: Carnitine acetyl transferase [K00624; EC 2.3.1.7]
- PDIP_89090: Carnitine acetyl transferase [K00624; EC 2.3.1.7]
- PDIP_08750: Isocitrate dehydrogenase [K00031; EC 1.1.1.42]
- PDIP_09140: Dihydrofolate reductase [K28998; EC 3.1.1.1]
- PDIP_04620: Citrate synthase [K01647; EC 2.3.3.1]
- PDIP_34730: Citrate synthase [K01647; EC 2.3.3.1]
- PDIP_18970: Malate dehydrogenase, NAD-dependent [K00026; EC 1.1.1.37]
- PDIP_47510: Malate dehydrogenase [K00026; EC 1.1.1.37]
- PDIP_16840: Malate synthase [K01638; EC 2.3.3.9]
- PDIP_40710: hypothetical protein [K14454; EC 2.6.1.1]
- PDIP_61860: Aspartate aminotransferase [K14454; EC 2.6.1.1]
- PDIP_65080: Aspartate transaminase, putative [K14454; EC 2.6.1.1]
- PDIP_05800: Homoaconitase [K01705; EC 4.2.1.36]
- PDIP_70780: Kynurenine 3-monooxygenase [K00486; EC 1.14.13.9]
- PDIP_15280: hypothetical protein [K01760; EC 4.4.1.13]
- PDIP_63120: Glycerol 3-phosphate dehydrogenase (GfdA), putative [K00006; EC 1.1.1.8]
- PDIP_65840: Glutathione oxidoreductase Glr1, putative [K00383; EC 1.8.1.7]
- PDIP_24610: hypothetical protein [K29001; EC 1.8.5.1, 2.5.1.18]
- PDIP_80930: Cell wall biogenesis protein/glutathione transferase (Gto1), putative [K29001; EC 1.8.5.1, 2.5.1.18]
- PDIP_73920: hypothetical protein [K06944; EC 3.6.5.-]
- PDIP_14000: PH signal transduction protein PalA, putative [K12200]
- PDIP_20420: Peroxisomal ABC transporter (PXA1), putative [K15628; EC 7.6.2.4]
- (ALD),: peroxisomal long-chain fatty acid import protein [EC:7.6.2.4]
- PDIP_27990: ABC transporter [K15628; EC 7.6.2.4]
- PDIP_26160: Peroxisomal membrane protein Pmp47, putative [K13354]
- PDIP_78660: Mitochondrial carrier protein, putative [K13354]
- PDIP_83980: hypothetical protein [K13354]
- PDIP_10840: Bifunctional fatty acid transporter/acyl-CoA synthetase (FAT1), putative [K08745; EC 6.2.1.-]
- PDIP_70840: Long-chain fatty acid transporter, putative [K08745; EC 6.2.1.-]
- PDIP_16150: hypothetical protein [K22138]
- PDIP_62530: hypothetical protein [K22139]
- PDIP_73340: Mitochondrial ADP,ATP carrier protein (Ant), putative [K05863]

Name of this pathway: Peroxisome - yeast - Penicillium digitatum
KEGG pathway pdp04149
Class: Cellular Processes > Transport and catabolism

Peroxisomes are dynamic organelles essential for fatty acid beta-oxidation and hydrogen peroxide detoxification. Biogenesis occurs via two co-existing pathways. In growth and division, pre-existing peroxisomes import PMPs post-translationally from the cytosol, mainly via the Pex19-Pex3 system (direct pathway). Matrix proteins are imported via PTS1 (receptor Pex5) or PTS2 (Pex7 with co-receptor). Receptors recycle via mono-ubiquitination and the AAA ATPases Pex1/Pex6. Peroxisome elongation and fission are driven by the Pex11 family proteins, Fis1, and Dnm1. In de novo biogenesis (when peroxisomes are absent), certain PMPs insert into the ER (via Sec61 or GET pathway), sort to pre-peroxisomal ER domains, and bud as pre-peroxisomal vesicles (ppVs). Distinct ppV populations fuse to form import-competent peroxisomes. The Pex30 family proteins help regulate ER shaping and ppV formation. Pex11 and Pex30 family proteins also mediate peroxisome-organelle membrane contact sites. The system is highly flexible, allowing rapid adaptation to metabolic needs.
